Organism: Seonamhaeicola marinus. Proteins placed by automatic annotation (unreviewed entries).

Sub-pathway: glycine from L-threonine
Step 2 of 2: glycine C-acetyltransferase (EC 2.3.1.29). Genes: kbl (FUA24_08840, A0A5D0I416)
  glycine + acetyl-CoA = (2S)-2-amino-3-oxobutanoate + CoA [RHEA:20736]

Pathway: L-threonine degradation via oxydo-reductase pathway (amino-acid degradation) in Seonamhaeicola marinus.
